L-valine biosynthesis in Paraburkholderia phymatum STM815

Class: Amino-acid biosynthesis. Proteins placed by automatic annotation (unreviewed entries).

Sub-pathway: L-valine from pyruvate
Step 1 of 4: acetolactate synthase (EC 2.2.1.6). Genes: Bphy_2021 (B2JDP0), Bphy_2022 (B2JDP1), Bphy_5007 (B2JLC9), Bphy_7490 (B2JXS5)
  2 pyruvate + H(+) = (2S)-2-acetolactate + CO2 [RHEA:25249]
Step 3 of 4: dihydroxy-acid dehydratase (EC 4.2.1.9). Genes: ilvD (Bphy_2221, B2JET1), ilvD (Bphy_5037, B2JLF8)
  (2R,3R)-2,3-dihydroxy-3-methylpentanoate = (S)-3-methyl-2-oxopentanoate + H2O [RHEA:27694]
  (2R)-2,3-dihydroxy-3-methylbutanoate = 3-methyl-2-oxobutanoate + H2O [RHEA:24809]
Step 4 of 4: branched-chain-amino-acid transaminase (EC 2.6.1.42). Genes: ilvE (Bphy_0456, B2JDD1)
  L-valine + 2-oxoglutarate = 3-methyl-2-oxobutanoate + L-glutamate [RHEA:24813]
  L-isoleucine + 2-oxoglutarate = (S)-3-methyl-2-oxopentanoate + L-glutamate [RHEA:24801]
  L-leucine + 2-oxoglutarate = 4-methyl-2-oxopentanoate + L-glutamate [RHEA:18321]
